Pathway: Neuroactive ligand-receptor interaction - Callithrix jacchus (white-tufted-ear marmoset)
KEGG pathway cjc04080
Organism: Callithrix jacchus (white-tufted-ear marmoset) (Eukaryotes > Animals > Mammals > Primates)
Derived from the reference map by orthology, which does not show that the pathway is active here.
Class: Environmental Information Processing > Signaling molecules and interaction

Interactions and regulation (reference wiring, genes placed by orthology):
- Key: -> activation, -| inhibition, => induced expression, =| repressed expression, --- binding, -+- dissociation, ..> indirect effect, -/- lost interaction, ... state change.
- Acetylcholine -> CHRM1 group (CHRM1, CHRM2, CHRM3, CHRM4, CHRM5)
- L-Adrenaline/L-Noradrenaline -> ADRA1A group (ADRA1A, ADRA1B, ADRA1D, ADRA2A, ADRA2B, ADRA2C, ADRB1, ADRB2, ADRB3)
- Dopamine -> DRD1 group (DRD1, DRD2, DRD3, DRD4, DRD5)
- GHRL -> GHSR
- KISS1 -> KISS1R
- POMC -> MC2R group (MC2R, MC3R, MC4R, MC5R)
- PRSS2 group (PRSS2, F2, PLG, CTSG, GZMA, 100396682 [PRSS1_2_3]) -> F2R group (F2R, F2RL1, F2RL2, F2RL3)
- UTS2/UTS2B -> UTS2R
- AVP -> AVPR1A/AVPR1B/AVPR2
- Anandamide/2-Arachidonoylglycerol -> CNR1/CNR2
- 2-Acetyl-1-alkyl-sn-glycero-3-phosphocholine -> PTAFR
- CALCA group (CALCA, CALCB, ADM, ADM2, IAPP) -> CALCR/CALCRL
- CRH group (CRH, UCN, UCN3, UCN2) -> CRHR1/CRHR2/103793141 [CRHR1]
- Calcitonin -> CALCR/CALCRL
- SLURP1 group (SLURP1, SLURP2, LYPD6, LYPD6B, LYNX1) -> CHRNA1 group (CHRNA1, CHRNA2, CHRNA3, CHRNA4, CHRNA5, CHRNA6, CHRNA7, CHRNA9, CHRNA10, CHRNB1, CHRNB2, CHRNB3, CHRND, CHRNE, CHRNG)
- N-Acetylaspartylglutamate -> GRIN1 group (GRIN1, GRIN2A, GRIN2B, GRIN2C, GRIN2D, GRIN3A, GRIN3B)
- 4-Aminobutanoate -> GABRA5 group (GABRA5, GABRA3, GABRA4, GABRA2, GABRA6, GABRA1, GABRB3, GABRB1, GABRB2, GABRD, GABRE, GABRG3, GABRG2, GABRG1, GABRP, GABRR1, GABRR2, GABRR3, GABRQ)
- Acetylcholine -> CHRNA1 group
- Serotonin -> HTR1B group (HTR1B, HTR1F, HTR1D, HTR1A, HTR1E, HTR2C, HTR2B, HTR2A, HTR4, HTR5A, HTR6, HTR7, 100400167 [HTR5])
- Histamine -> HRH1 group (HRH1, HRH2, HRH3, HRH4)
- Tyramine/Tryptamine/Octopamine -> 108591390 [TAAR]
- MLN -> MLNR
- NMU/NMS -> NMUR1/NMUR2
- NPFF/NPVF -> NPFFR1/NPFFR2
- PRLH -> PRLHR
- PMCH -> MCHR1/MCHR2
- GNRH1/GNRH2 -> GNRHR/GNRHR2
- TRH -> TRHR
- GIP -> GIPR
- GCG -> GCGR
- GCG -> GLP1R/GLP2R
- ATP/UTP/ADP -> P2RX1 group (P2RX1, P2RX2, P2RX3, P2RX4, P2RX5, P2RX7, P2RX6)
- L-Glutamate -> GRIA1 group (GRIA1, GRIA2, GRIA3, GRIA4, GRIK1, GRIK2, GRIK3, GRIK4, GRIK5, GRID1, GRID2, GRIN1, GRIN2A, GRIN2B, GRIN2C, GRIN2D, GRIN3A, GRIN3B)
- L-Aspartate -> GRIA1 group
- L-Cysteate -> GRIA1 group
- L-Homocysteic acid -> GRIA1 group
- AGT -> AGTR1/AGTR2
- NPY/PYY/PPY -> NPY1R group (NPY1R, NPY2R, NPY5R, GPR83, 100399123 [NPY4R])
- NPB -> NPBWR1/NPBWR2
- NPS -> NPSR1
- FSHB/CGA -> FSHR
- CGB/CGA -> LHCGR
- TSHB/CGA -> TSHR
- GPHA2/GPHB5 -> TSHR
- Melatonin -> MTNR1A/MTNR1B/GPR50
- 1-Acyl-sn-glycerol 3-phosphate -> LPAR4 group (LPAR4, LPAR1, LPAR2, LPAR3)
- GHRH -> GHRHR
- PTH/PTH2 -> PTH1R/PTH2R
- ADCYAP1 -> ADCYAP1R1
- Glycine -> GLRA1 group (GLRA1, GLRA2, GLRA3, GLRB)
- beta-Alanine -> GLRA1 group
- Taurine -> GLRA1 group
- N-Arachidonyldopamine -> TRPV1
- NMB/GRP -> NMBR/GRPR/BRS3
- KNG1 -> BDKRB1/BDKRB2
- C3 -> C3AR1
- Bombesin -> NMBR/GRPR/BRS3
- NTS -> NTSR1/NTSR2
- POMC group (POMC, PENK, PDYN, PNOC) -> OPRD1 group (OPRD1, OPRK1, OPRM1, OPRL1)
- Morphine -> OPRD1 group
- Endomorphin-1/Endomorphin-2 -> OPRD1 group
- Prostaglandin D2 -> PTGDR
- Prostaglandin E2 -> PTGER1 group (PTGER1, PTGER2, PTGER3, PTGER4)
- Sphingosine 1-phosphate/Sphinganine 1-phosphate -> S1PR1 group (S1PR1, S1PR3, S1PR2, S1PR5)
- Leukotriene B4 -> LTB4R/LTB4R2
- SCT -> SCTR
- VIP -> VIPR1/VIPR2
- N-Oleoyldopamine -> TRPV1
- Anandamide -> TRPV1
- Porphyrin -> TSPO2/TSPO
- Palmitoylethanolamide -> TRPV1
- C5 -> C5AR1
- CCK -> CCKAR/CCKBR
- VGF -> C3AR1
- Lipoxin A4 -> FPR3/FPR2
- OXT -> OXTR
- SST/CORT -> SSTR1 group (SSTR1, SSTR2, SSTR3, SSTR4, SSTR5)
- HCRT -> HCRTR1/HCRTR2
- Prostaglandin F2alpha -> PTGFR
- Prostaglandin I2 -> PTGIR
- Thromboxane A2 -> TBXA2R
- AGT -> MAS1
- RLN2 group (RLN2, RLN3, INSL3, INSL5) -> RXFP1 group (RXFP1, RXFP2, RXFP3, RXFP4)
- L-Glutamate/L-Aspartate/L-Cysteate -> GRM1 group (GRM1, GRM2, GRM3, GRM4, GRM5, GRM6, GRM7, GRM8)
- GH1/GH1P5/GH1P6 -> GHR
- Cortisol -> NR3C1
- Triiodothyronine/Thyroxine -> THRA/THRB
- EDN1/EDN2/EDN3 -> EDNRA/EDNRB
- GAL/GALP -> GALR1 group (GALR1, GALR2, GALR3, 118152933 [GALR1])
- TAC1/TAC4 -> TACR1
- TAC1 -> TACR2
- TAC3 -> TACR3
- Adenosine -> ADORA1 group (ADORA1, ADORA2A, ADORA2B, ADORA3)
- ATP/UTP/ADP -> P2RY2 group (P2RY2, P2RY1, P2RY4, P2RY6, LPAR6, P2RY10, LPAR4, GPR35, P2RY14, P2RY8, P2RY11, P2RY13, 108588767 [P2RY4])
- Leukotriene C4/Leukotriene D4/Leukotriene E4 -> CYSLTR1/CYSLTR2
- 4-Aminobutanoate -> GABBR1/GABBR2/GPR156
- LEP -> LEPR
- PRL -> PRLR
- Progesterone -> PGRMC2/PGRMC1
- Progesterone -> PAQR9
- Progesterone -> PGRMC2/PGRMC1

Genes:
- PRSS2 (100395240): trypsin-2 [K01312; EC 3.4.21.4]
- 100396682: cationic trypsin-3 [K01312; EC 3.4.21.4]
- F2 (100386446): prothrombin [K01313; EC 3.4.21.5]
- PLG (100389884): plasminogen isoform X2 [K01315; EC 3.4.21.7]
- CTSG (100400068): cathepsin G [K01319; EC 3.4.21.20]
- GZMA (100408119): granzyme A [K01352; EC 3.4.21.78]
- KNG1 (100405422): kininogen-1 [K03898]
- F2R (100400356): proteinase-activated receptor 1 [K03914]
- BDKRB1 (100407472): B1 bradykinin receptor [K03915]
- BDKRB2 (100399591): B2 bradykinin receptor [K03916]
- C3 (100400501): complement C3 [K03990]
- C5 (100389486): complement C5 [K03994]
- C3AR1 (100403218): C3a anaphylatoxin chemotactic receptor [K04009]
- C5AR1 (100409718): C5a anaphylatoxin chemotactic receptor 1 [K04010]
- CHRM1 (100401418): muscarinic acetylcholine receptor M1 [K04129]
- CHRM2 (100411083): muscarinic acetylcholine receptor M2 isoform X2 [K04130]
- CHRM3 (100408980): muscarinic acetylcholine receptor M3 [K04131]
- CHRM4 (100385016): muscarinic acetylcholine receptor M4 [K04132]
- CHRM5 (100404308): muscarinic acetylcholine receptor M5 [K04133]
- ADRA1A (100406276): alpha-1A adrenergic receptor isoform X2 [K04135]
- ADRA1B (100395759): alpha-1B adrenergic receptor [K04136]
- ADRA1D (100397860): alpha-1D adrenergic receptor [K04137]
- ADRA2A (103796811): adrenergic receptor alpha-2A [K04138]
- ADRA2B (100412057): adrenergic receptor alpha-2B [K04139]
- ADRA2C (108590995): adrenergic receptor alpha-2C [K04140]
- ADRB1 (100387664): beta-1 adrenergic receptor [K04141]
- ADRB2 (100414106): beta-2 adrenergic receptor isoform X1 [K04142]
- ADRB3 (100396232): beta-3 adrenergic receptor [K04143]
- DRD1 (100398535): D(1A) dopamine receptor [K04144]
- DRD2 (100400797): D(2) dopamine receptor isoform X1 [K04145]
- DRD3 (100398788): dopamine receptor D3 [K04146]
- DRD4 (100410254): dopamine receptor D4 [K04147]
- HRH1 (100411714): histamine H1 receptor [K04149]
- HRH2 (100397583): histamine H2 receptor [K04150]
- HRH3 (100392052): histamine receptor H3 [K04151]
- HRH4 (100404823): histamine receptor H4 [K04152]
- HTR1B (100392898): 5-hydroxytryptamine receptor 1B [K04153]
- HTR1F (100406194): 5-hydroxytryptamine receptor 1F [K04153]
- HTR1D (100407210): 5-hydroxytryptamine receptor 1D [K04153]
- HTR1A (100895274): 5-hydroxytryptamine receptor 1A [K04153]
- HTR1E (118152910): 5-hydroxytryptamine receptor 1E [K04153]
- HTR2C (100387477): 5-hydroxytryptamine receptor 2C isoform X1 [K04157]
- HTR2B (100394497): 5-hydroxytryptamine receptor 2B [K04157]
- HTR2A (100401180): 5-hydroxytryptamine receptor 2A [K04157]
- HTR4 (100413506): 5-hydroxytryptamine receptor 4 isoform X2 [K04160]
- HTR5A (100397413): 5-hydroxytryptamine receptor 5A [K04161]
- 100400167: 5-hydroxytryptamine receptor 5 [K04161]
- HTR6 (100394752): 5-hydroxytryptamine receptor 6 isoform X1 [K04162]
- HTR7 (100408572): 5-hydroxytryptamine receptor 7 isoform X1 [K04163]
- AGTR1 (100406419): type-1 angiotensin II receptor [K04166]
- AGTR2 (100405479): angiotensin II receptor type 2 [K04167]
- NMBR (100404138): neuromedin B receptor [K04168]
- GRPR (100411879): gastrin-releasing peptide receptor [K04169]
- BRS3 (100389283): bombesin receptor subtype-3 [K04170]
- FPR3 (100388680): formyl peptide receptor-like [K04173]
- FPR2 (100415210): formyl peptide receptor-like [K04173]
- CCKAR (100403390): cholecystokinin receptor type A [K04194]
- CCKBR (100400563): gastrin/cholecystokinin type B receptor [K04195]
- EDNRA (100410292): endothelin-1 receptor isoform X1 [K04197]
- EDNRB (100412645): endothelin receptor type B [K04198]
- MC2R (100407128): adrenocorticotropic hormone receptor [K04200]
- MC3R (100400991): melanocortin 3 receptor [K04201]
- MC4R (100405042): melanocortin 4 receptor [K04202]
- MC5R (100406396): melanocortin 5 receptor [K04203]
- NPY1R (100411611): neuropeptide Y receptor type 1 [K04204]
- NPY2R (100399274): neuropeptide Y receptor type 2 [K04205]
- 100399123: neuropeptide Y receptor type 4 [K04206]
- NPY5R (100411021): neuropeptide Y receptor type 5 [K04207]
- GPR83 (100411681): G protein-coupled receptor 83 [K04210]
- NTSR1 (100394234): neurotensin receptor type 1 [K04211]
- NTSR2 (100407251): neurotensin receptor 2 [K04212]
- OPRD1 (100401645): delta-type opioid receptor [K04213]
- OPRK1 (100408350): kappa-type opioid receptor [K04214]
- OPRM1 (100388795): mu-type opioid receptor [K04215]
- OPRL1 (100413302): nociceptin receptor [K04216]
- SSTR1 (100412281): somatostatin receptor type 1 [K04217]
- SSTR2 (100409126): somatostatin receptor type 2 [K04218]
- SSTR3 (100395991): somatostatin receptor 3 [K04219]
- SSTR4 (100400866): somatostatin receptor 4 [K04220]
- SSTR5 (100407118): somatostatin receptor type 5 [K04221]
- TACR1 (100396102): substance-P receptor [K04222]
- TACR2 (100412528): substance-K receptor isoform X1 [K04223]
- TACR3 (100393973): neuromedin-K receptor [K04224]
- AVPR1A (100396206): vasopressin V1a receptor [K04226]
- AVPR1B (100414246): vasopressin V1b receptor [K04227]
- AVPR2 (100411175): arginine vasopressin receptor 2 [K04228]
- OXTR (100406295): oxytocin receptor [K04229]
- GALR1 (100397446): galanin receptor 1 [K04230]
- 118152933: galanin receptor 1 [K04230]
- GALR2 (100392678): galanin receptor 2 [K04231]
- GALR3 (100402418): galanin receptor 3 [K04232]
- F2RL1 (100399992): proteinase-activated receptor 2 [K04234]
- F2RL2 (103791540): proteinase-activated receptor 3 isoform X1 [K04235]
- F2RL3 (100396997): proteinase-activated receptor 4 [K04236]
- HCRTR1 (100412613): hypocretin (orexin) receptor 1 [K04238]
- HCRTR2 (100392404): hypocretin (orexin) receptor 2 [K04239]
- NPFFR1 (100413837): neuropeptide FF receptor 1 [K04240]
- UTS2R (100405126): urotensin 2 receptor [K04241]
- FSHR (100415161): follicle-stimulating hormone receptor precursor [K04247]
- LHCGR (100385029): lutropin-choriogonadotropic hormone receptor precursor [K04248]
- TSHR (100407112): thyrotropin receptor isoform X1 [K04249]
- PTGER1 (100396387): prostaglandin E2 receptor EP1 subtype [K04258]
- PTGER2 (100394168): prostaglandin E2 receptor EP2 subtype [K04259]
- PTGER3 (108590441): prostaglandin E2 receptor EP3 subtype isoform X1 [K04260]
- PTGER4 (100410649): prostaglandin E2 receptor EP4 subtype [K04261]
- PTGFR (100403811): prostaglandin F2-alpha receptor [K04262]
- PTGIR (100406451): prostacyclin receptor [K04263]
- TBXA2R (100389992): thromboxane A2 receptor isoform X2 [K04264]
- ADORA1 (100394821): adenosine receptor A1 isoform X1 [K04265]
- ADORA2A (100395031): LOW QUALITY PROTEIN: adenosine receptor A2a [K04266]
- ADORA2B (100388327): adenosine receptor A2b [K04267]
- ADORA3 (100392449): adenosine receptor A3 [K04268]
- P2RY2 (100405167): P2Y purinoceptor 2 [K04269]
- P2RY1 (100391898): P2Y purinoceptor 1 [K04270]
- P2RY4 (100408031): P2Y purinoceptor 4 [K04271]
- 108588767: P2Y purinoceptor 4 [K04271]
- P2RY6 (100392605): P2Y purinoceptor 6 [K04272]
- LPAR6 (100398639): lysophosphatidic acid receptor 6 [K04273]
- P2RY10 (100396399): P2Y purinoceptor 10 [K04274]
- LPAR4 (100395819): lysophosphatidic acid receptor 4 [K04275]
- GPR35 (100393176): G-protein coupled receptor 35 isoform X2 [K04276]
- CNR1 (100393865): cannabinoid receptor 1 [K04277]
- CNR2 (100392329): cannabinoid receptor 2 [K04278]
- PTAFR (100396053): platelet-activating factor receptor [K04279]
- GNRHR (100385305): gonadotropin releasing hormone receptor [K04280]
- GNRHR2 (100399755): gonadotropin-releasing hormone II receptor-like [K04280]
- TRHR (100412081): thyrotropin-releasing hormone receptor [K04282]
- GHSR (100396360): growth hormone secretagogue receptor type 1 [K04284]
- MTNR1A (100408854): melatonin receptor type 1A [K04285]
- MTNR1B (100393341): LOW QUALITY PROTEIN: melatonin receptor type 1B [K04286]
- GPR50 (100389427): G protein-coupled receptor 50 [K04287]
- S1PR1 (100413093): sphingosine 1-phosphate receptor 1 [K04288]
- LPAR1 (100414340): lysophosphatidic acid receptor 1 isoform X1 [K04289]
- S1PR3 (100404215): sphingosine 1-phosphate receptor 3 [K04290]
- LPAR2 (100391457): lysophosphatidic acid receptor 2 [K04291]
- S1PR2 (100392405): sphingosine 1-phosphate receptor 2 [K04292]
- LPAR3 (100392576): lysophosphatidic acid receptor 3 [K04294]
- S1PR5 (100405953): sphingosine 1-phosphate receptor 5 [K04295]
- LTB4R (100397906): leukotriene B4 receptor 1 [K04296]
- LTB4R2 (100414185): leukotriene B4 receptor 2 [K04297]
- P2RY14 (100400959): P2Y purinoceptor 14 [K04299]
- MAS1 (100412232): proto-oncogene Mas [K04303]
- RXFP1 (100390336): relaxin/insulin like family peptide receptor 1 [K04306]
- RXFP2 (100396176): relaxin/insulin like family peptide receptor 2 [K04307]
- PRLHR (100412185): prolactin releasing hormone receptor [K04314]
- MCHR1 (100395835): melanin-concentrating hormone receptor 1 [K04320]
- CYSLTR1 (100394728): cysteinyl leukotriene receptor 1 [K04322]
- CYSLTR2 (100396705): cysteinyl leukotriene receptor 2 isoform X1 [K04323]
- PTGDR (100392714): prostaglandin D2 receptor [K04332]
- CALCR (100414173): calcitonin receptor [K04576]
- CALCRL (100391342): calcitonin receptor-like [K04577]
- CRHR1 (100405475): corticotropin-releasing factor receptor 1 isoform X1 [K04578]
- 103793141: corticotropin releasing hormone receptor 1 [K04578]
- CRHR2 (100388111): corticotropin-releasing factor receptor 2 isoform X3 [K04579]
- GIPR (100410438): gastric inhibitory polypeptide receptor isoform X2 [K04580]
- GLP1R (100394829): glucagon-like peptide 1 receptor [K04581]
- GLP2R (100396529): glucagon-like peptide 2 receptor [K04582]
- GCGR (100390029): glucagon receptor isoform X1 [K04583]
- GHRHR (100404903): growth hormone releasing hormone receptor [K04584]
- PTH1R (100402780): parathyroid hormone receptor 1 [K04585]
- PTH2R (100388819): parathyroid hormone receptor 2 [K04586]
- ADCYAP1R1 (100387025): pituitary adenylate cyclase-activating polypeptide type I receptor isoform X1 [K04587]
- SCTR (100403202): secretin receptor isoform X2 [K04588]
- VIPR1 (100396852): vasoactive intestinal peptide receptor 1 [K04589]
- VIPR2 (100385837): vasoactive intestinal polypeptide receptor 2 isoform X3 [K04590]
- GRM1 (100410312): metabotropic glutamate receptor 1 isoform X1 [K04603]
- GRM5 (100400074): metabotropic glutamate receptor 5 isoform X1 [K04604]
- GRM2 (100413741): metabotropic glutamate receptor 2 isoform X1 [K04605]
- GRM3 (100408550): metabotropic glutamate receptor 3 [K04606]
- GRM4 (103791155): metabotropic glutamate receptor 4 [K04607]
- GRM6 (100395536): metabotropic glutamate receptor 6 isoform X1 [K04608]
- GRM7 (100390090): metabotropic glutamate receptor 7 isoform X3 [K04609]
- GRM8 (100390040): metabotropic glutamate receptor 8 isoform X1 [K04610]
- GABBR1 (100397234): gamma-aminobutyric acid type B receptor subunit 1 isoform X1 [K04615]
- GABBR2 (100412651): gamma-aminobutyric acid type B receptor subunit 2 isoform X1 [K04615]
- GPR156 (100386957): gamma-aminobutyric acid type B receptor-like [K04617]
- CHRNA1 (100389658): nicotinic acetylcholine receptor alpha-1 [K04803]
- CHRNA2 (100403598): nicotinic acetylcholine receptor alpha-2 [K04804]
- CHRNA3 (100390104): neuronal acetylcholine receptor subunit alpha-3 [K04805]
- CHRNA4 (100405714): neuronal acetylcholine receptor subunit alpha-4 isoform X1 [K04806]
- CHRNA5 (108589014): nicotinic acetylcholine receptor alpha-5 [K04807]
- CHRNA6 (100399236): neuronal acetylcholine receptor subunit alpha-6 isoform X1 [K04808]
- CHRNA7 (100385253): neuronal acetylcholine receptor subunit alpha-7 isoform X1 [K04809]
- CHRNA9 (100411026): nicotinic acetylcholine receptor alpha-9 [K04810]
- CHRNA10 (100414435): nicotinic acetylcholine receptor alpha-10 [K04811]
- CHRNB1 (100394007): nicotinic acetylcholine receptor beta-1 [K04812]
- CHRNB2 (100386017): neuronal acetylcholine receptor subunit beta-2 [K04813]
- CHRNB3 (100399852): nicotinic acetylcholine receptor beta-3 [K04814]
- CHRND (103793989): nicotinic acetylcholine receptor delta [K04816]
- CHRNE (100391579): nicotinic acetylcholine receptor epsilon [K04817]
- CHRNG (100400765): nicotinic acetylcholine receptor gamma [K04818]
- 108591390: trace amine-associated receptor 2 [K05051]
- NMUR1 (100395337): neuromedin U receptor 1 [K05052]
- NMUR2 (100388765): neuromedin U receptor 2 [K05053]
- MCHR2 (100397371): melanin-concentrating hormone receptor 2 [K05054]
- LEPR (100408177): leptin receptor isoform X1 [K05062]
- GHR (100399027): growth hormone receptor isoform X2 [K05080]
- PRLR (100401704): prolactin receptor precursor [K05081]
- GABRA5 (100389432): gamma-aminobutyric acid receptor subunit alpha [K05175]
- GABRA3 (100391222): gamma-aminobutyric acid receptor subunit alpha [K05175]
- GABRA4 (100400491): gamma-aminobutyric acid receptor subunit alpha [K05175]
- GABRA2 (100401211): gamma-aminobutyric acid receptor subunit alpha [K05175]
- GABRA6 (100403146): gamma-aminobutyric acid receptor subunit alpha [K05175]
- GABRA1 (100403501): gamma-aminobutyric acid receptor subunit alpha [K05175]
- GABRB3 (100387971): gamma-aminobutyric acid receptor subunit beta [K05181]
- GABRB1 (100398672): gamma-aminobutyric acid receptor subunit beta [K05181]
- GABRB2 (100402064): gamma-aminobutyric acid receptor subunit beta [K05181]
- GABRD (100394393): gamma-aminobutyric acid receptor subunit delta [K05184]
- GABRE (100396768): gamma-aminobutyric acid receptor subunit epsilon [K05185]
- GABRG3 (100390872): gamma-aminobutyric acid receptor subunit gamma [K05186]
- GABRG2 (100405062): gamma-aminobutyric acid receptor subunit gamma [K05186]
- GABRG1 (100413043): gamma-aminobutyric acid receptor subunit gamma [K05186]
- GABRP (100405932): gamma-aminobutyric acid receptor subunit pi [K05189]
- GABRR1 (100397610): gamma-aminobutyric acid receptor subunit rho [K05190]
- GABRR2 (100398330): gamma-aminobutyric acid receptor subunit rho [K05190]
- GABRR3 (100408374): gamma-aminobutyric acid receptor subunit rho [K05190]
- GABRQ (100397876): gamma-aminobutyric acid receptor subunit theta [K05192]
- GLRA1 (100385045): glycine receptor subunit alpha-1 isoform X2 [K05193]
- GLRA2 (100403670): glycine receptor alpha-2 [K05194]
- GLRA3 (100397590): glycine receptor alpha-3 [K05195]
- GLRB (100392393): glycine receptor subunit beta isoform X2 [K05196]
- GRIA1 (100389125): glutamate receptor 1 isoform X1 [K05197]
- GRIA2 (100392029): glutamate receptor 2 isoform X2 [K05198]
- GRIA3 (100399063): glutamate receptor 3 isoform X1 [K05199]
- GRIA4 (100398622): glutamate receptor 4 isoform X4 [K05200]
- GRIK1 (100385676): glutamate receptor, ionotropic kainate 1 [K05201]
- GRIK2 (100399182): glutamate receptor, ionotropic kainate 2 [K05202]
- GRIK3 (100394506): glutamate receptor, ionotropic kainate 3 [K05203]
- GRIK4 (100388241): glutamate receptor, ionotropic kainate 4 [K05204]
- GRIK5 (100385798): glutamate receptor, ionotropic kainate 5 [K05205]
- GRID1 (100410255): glutamate receptor delta-1 subunit [K05206]
- GRID2 (100400487): glutamate receptor delta-2 subunit [K05207]
- GRIN1 (100413857): glutamate receptor ionotropic, NMDA 1 isoform X1 [K05208]
- GRIN2A (100411569): glutamate receptor ionotropic, NMDA 2A isoform X2 [K05209]
- GRIN2B (100415252): glutamate receptor ionotropic, NMDA 2B isoform X1 [K05210]
- GRIN2C (100388195): glutamate receptor ionotropic, NMDA 2C isoform X4 [K05211]
- GRIN2D (100401859): glutamate receptor ionotropic, NMDA 2D isoform X1 [K05212]
- GRIN3A (100395984): glutamate receptor ionotropic, NMDA 3A [K05213]
- GRIN3B (100392161): glutamate receptor ionotropic, NMDA 3B isoform X1 [K05214]
- P2RX1 (100414268): P2X purinoceptor 1 [K05215]
- P2RX2 (100406252): LOW QUALITY PROTEIN: P2X purinoceptor 2 [K05216]
- P2RX3 (100414073): P2X purinoceptor 3 isoform X1 [K05217]
- P2RX4 (100396434): P2X purinoceptor 4 [K05218]
- P2RX5 (100411168): P2X purinoceptor 5 isoform X2 [K05219]
- P2RX7 (100393329): P2X purinoceptor 7 isoform X1 [K05220]
- P2RX6 (100397824): P2X purinoceptor 6 isoform X1 [K05221]
- TRPV1 (100410443): transient receptor potential cation channel subfamily V member 1 isoform X1 [K05222]
- NMB (100400522): neuromedin-B isoform X1 [K05223]
- GRP (100390073): gastrin-releasing peptide isoform X1 [K05224]
- APLN (118150518): apelin [K05225]
- CCK (100396125): cholecystokinin [K05226]
- EDN3 (100410915): endothelin-3 isoform X1 [K05227]
- POMC (100414089): pro-opiomelanocortin [K05228]
- PMCH (100394272): pro-MCH [K05229]
- NPY (100385471): pro-neuropeptide Y [K05232]
- PYY (100398697): peptide YY [K05233]
- PPY (100398340): pancreatic prohormone [K05234]
- NTS (100390901): neurotensin/neuromedin N [K05235]
- SST (100412902): somatostatin [K05237]
- CORT (100402483): cortistatin precursor [K05238]
- TAC1 (100388718): protachykinin-1 isoform X1 [K05239]
- TAC3 (100397533): tachykinin-3 isoform X2 [K05240]
- TAC4 (100387832): tachykinin-4 isoform X4 [K05241]
- AVP (100405466): vasopressin-neurophysin 2-copeptin [K05242]
- OXT (100388904): oxytocin-neurophysin 1 [K05243]
- GAL (100406639): galanin peptides [K05244]
- HCRT (100387834): hypocretin neuropeptide precursor [K05246]
- NPFF (100410959): pro-FMRFamide-related neuropeptide FF [K05247]
- UTS2 (100410830): urotensin-2 [K05248]
- NMU (100895553): neuromedin-U [K05249]
- FSHB (100398993): follitropin subunit beta [K05250]
- TSHB (100385359): thyrotropin subunit beta isoform X1 [K05251]
- GNRH1 (100409186): gonadotropin releasing hormone 1 [K05252]
- GNRH2 (103792807): gonadotropin releasing hormone 2 [K05252]
- TRH (100392993): thyrotropin releasing hormone isoform X1 [K05253]
- GHRL (100410276): appetite-regulating hormone isoform X1 [K05254]
- CRH (100410040): corticoliberin [K05256]
- UCN3 (100407562): urocortin-3 [K05257]
- UCN2 (100895227): urocortin-2 [K05257]
- GIP (100396171): gastric inhibitory polypeptide [K05258]
- GCG (100399074): pro-glucagon [K05259]
- GHRH (100413903): somatoliberin [K05260]
- PTH (100398037): parathyroid hormone [K05261]
- ADCYAP1 (100390670): pituitary adenylate cyclase-activating polypeptide isoform X3 [K05262]
- SCT (103796457): secretin [K05263]
- VIP (100386986): VIP peptides isoform X1 [K05264]
- MLN (100391199): promotilin isoform X4 [K05265]
- MLNR (100395740): motilin receptor [K05266]
- NPB (100398583): neuropeptide B [K05267]
- NPBWR1 (100411959): neuropeptides B/W receptor 1 [K05268]
- PRLH (103794022): prolactin-releasing peptide [K05269]
- LEP (100407456): leptin isoform X1 [K05424]
- GH1 (100392546): somatotropin precursor [K05438]
- GH1P5 (100412128): somatotropin-like precursor [K05438]
- GH1P6 (100412471): somatotropin-like precursor [K05438]
- PRL (100413643): prolactin isoform X2 [K05439]
- THRA (100407912): thyroid hormone receptor alpha [K05547]
- TSPO2 (100400854): translocator protein [K05770]
- TSPO (100404107): translocator protein [K05770]
- NR3C1 (100394916): glucocorticoid receptor [K05771]
- DRD5 (100408128): D(1B) dopamine receptor [K05840]
- IAPP (118144204): islet amyloid polypeptide [K08039]
- THRB (100394325): thyroid hormone receptor beta isoform X1 [K08362]
- KISS1R (118150276): KISS1 receptor [K08374]
- NPFFR2 (100393976): neuropeptide FF receptor 2 [K08375]
- NPSR1 (100415735): neuropeptide S receptor [K08376]
- NPBWR2 (100403186): neuropeptides B/W receptor 2 [K08377]
- P2RY8 (100406209): P2Y purinoceptor 8 [K08386]
- P2RY11 (100533475): P2Y purinoceptor 11 [K08387]
- P2RY13 (100395539): P2Y purinoceptor 13 [K08388]
- RXFP3 (100406423): relaxin/insulin like family peptide receptor 3 [K08397]
- RXFP4 (100396370): relaxin/insulin like family peptide receptor 4 [K08398]
- CGB (100391685): chorionic gonadotropin, beta polypeptide [K08521]
- CGA (100389264): glycoprotein hormones alpha chain precursor [K08522]
- AGT (100389395): angiotensinogen precursor [K09821]
- CALCA (100394886): calcitonin [K12332]
- CALCB (100395874): calcitonin gene-related peptide 2 [K12332]
- ADM (100387881): LOW QUALITY PROTEIN: pro-adrenomedullin [K12333]
- PDYN (100401482): proenkephalin-B [K15840]
- EDN1 (100414848): endothelin-1 [K16366]
- EDN2 (100410223): endothelin-2 [K16367]
- PGRMC2 (100392272): membrane-associated progesterone receptor component 2 isoform X1 [K17278]
- PGRMC1 (100393770): membrane-associated progesterone receptor component 1 [K17278]
- PENK (100393957): proenkephalin-A [K18832]
- RLN2 (100414702): relaxin 2 [K21998]
- INSL3 (100404744): insulin like 3 [K21999]
- RLN3 (100394939): relaxin 3 [K22000]
- INSL5 (100391358): insulin like 5 [K22001]
- KISS1 (103789282): LOW QUALITY PROTEIN: metastasis-suppressor KiSS-1 [K23140]
- UCN (100413733): urocortin [K23142]
- PTH2 (100395311): tuberoinfundibular peptide of 39 residues [K23143]
- SLURP1 (100386248): secreted Ly-6/uPAR-related protein 1 [K23681]
- SLURP2 (118148318): secreted Ly-6/uPAR-related protein 2 [K23682]
- UTS2B (100394796): LOW QUALITY PROTEIN: urotensin-2B [K24267]
- ADM2 (100401318): protein ADM2 isoform X1 [K25343]
- APELA (103791779): apelin receptor early endogenous ligand [K25355]
- LYPD6 (100391229): Ly-6/uPAR domain-containing protein 6 [K25367]
- LYPD6B (100391593): Ly-6/uPAR domain-containing protein 6B [K25368]
- LYNX1 (100410279): Ly-6/neurotoxin-like protein 1 [K25369]
- GALP (103790110): galanin-like peptide [K25482]
- GPHA2 (100407720): glycoprotein hormone alpha-2 [K25483]
- GPHB5 (100413470): glycoprotein hormone beta-5 [K25484]
- NMS (100895698): LOW QUALITY PROTEIN: neuromedin-S [K25690]
- NPS (108587847): neuropeptide S [K25691]
- NPVF (100403088): pro-FMRFamide-related neuropeptide VF [K25692]
- QRFP (100398778): orexigenic neuropeptide QRFP [K25693]
- VGF (100415421): neurosecretory protein VGF [K25695]
- PNOC (100397064): prepronociceptin isoform X1 [K25696]
- PAQR9 (100410769): membrane progestin receptor epsilon [K26170]
- OGFR (100403541): opioid growth factor receptor [K27951]
- OGFRL1 (100405951): opioid growth factor receptor [K27951]
